Organism: Maribellus comscasis. Proteins placed by automatic annotation (unreviewed entries).

Member: phosphatidylglycerol--prolipoprotein diacylglyceryl transferase (EC 2.5.1.145). Genes: lgt (GM418_26745, A0A6I6K6U6)
  L-cysteinyl-[prolipoprotein] + a 1,2-diacyl-sn-glycero-3-phospho-(1'-sn-glycerol) = an S-1,2-diacyl-sn-glyceryl-L-cysteinyl-[prolipoprotein] + sn-glycerol 1-phosphate + H(+) [RHEA:56712]

Pathway: lipoprotein biosynthesis (diacylglyceryl transfer) (protein modification) in Maribellus comscasis.
